Organism: Pseudochryseolinea flava. Proteins placed by automatic annotation (unreviewed entries).

Sub-pathway: D-glyceraldehyde 3-phosphate and acetaldehyde from 2-deoxy-alpha-D-ribose 1-phosphate
Step 2 of 2: deoxyribose-phosphate aldolase (EC 4.1.2.4). Genes: deoC (DQQ10_00795, A0A364Y9U2)
  2-deoxy-D-ribose 5-phosphate = D-glyceraldehyde 3-phosphate + acetaldehyde [RHEA:12821]

Pathway: 2-deoxy-D-ribose 1-phosphate degradation (carbohydrate degradation) in Pseudochryseolinea flava.
